Fatty acid biosynthesis in Panstrongylus megistus

Class: Lipid metabolism. Proteins placed by automatic annotation (unreviewed entries).

Member: very-long-chain (3R)-3-hydroxyacyl-CoA dehydratase (EC 4.2.1.134). Genes: A0A069DR62, A0A069DYT1
  a very-long-chain (3R)-3-hydroxyacyl-CoA = a very-long-chain (2E)-enoyl-CoA + H2O [RHEA:45812]
